Organism: Cryobacterium algoritolerans. Proteins placed by automatic annotation (unreviewed entries).

Sub-pathway: chorismate from D-erythrose 4-phosphate and phosphoenolpyruvate
Step 1 of 7: 3-deoxy-7-phosphoheptulonate synthase (EC 2.5.1.54). Genes: E3O19_14820 (A0A4R8WPL7)
  D-erythrose 4-phosphate + phosphoenolpyruvate + H2O = 7-phospho-2-dehydro-3-deoxy-D-arabino-heptonate + phosphate [RHEA:14717]
Step 2 of 7: 3-dehydroquinate synthase (EC 4.2.3.4). Genes: aroB (E3O19_09760, A0A4V3IEZ9)
  7-phospho-2-dehydro-3-deoxy-D-arabino-heptonate = 3-dehydroquinate + phosphate [RHEA:21968]
Step 3 of 7: 3-dehydroquinate dehydratase (EC 4.2.1.10). Genes: aroQ (E3O19_09790, A0A4R8WSD6)
  3-dehydroquinate = 3-dehydroshikimate + H2O [RHEA:21096]
Step 5 of 7: shikimate kinase (EC 2.7.1.71). Genes: aroK (E3O19_09755, A0A4R8WXM3)
  shikimate + ATP = 3-phosphoshikimate + ADP + H(+) [RHEA:13121]
Step 6 of 7: 3-phosphoshikimate 1-carboxyvinyltransferase (EC 2.5.1.19). Genes: aroA (E3O19_02665, A0A4R8WZM7)
  3-phosphoshikimate + phosphoenolpyruvate = 5-O-(1-carboxyvinyl)-3-phosphoshikimate + phosphate [RHEA:21256]
Step 7 of 7: chorismate synthase (EC 4.2.3.5). Genes: aroC (E3O19_09750, A0A4R8WXG1)
  5-O-(1-carboxyvinyl)-3-phosphoshikimate = chorismate + phosphate [RHEA:21020]

Pathway: chorismate biosynthesis (metabolic intermediate biosynthesis) in Cryobacterium algoritolerans.
